Pathway: Oxidative phosphorylation - Legionella adelaidensis
KEGG pathway ladl00190
Organism: Legionella adelaidensis (Prokaryotes > Bacteria > other Gammaproteobacteria > Legionella)
Derived from the reference map by orthology, which does not show that the pathway is active here.
Class: Metabolism > Energy metabolism

## Reactions
- Succinate + Quinone => Fumarate + Hydroquinone. Quinone + Succinate <=> Hydroquinone + Fumarate (R02164, EC 1.3.5.1). Catalysed by succinate dehydrogenase flavoprotein subunit: sdhA (NCTC12735_01899); succinate dehydrogenase iron-sulfur subunit: sdhB (NCTC12735_01900); succinate dehydrogenase cytochrome b subunit: sdhC (NCTC12735_01897); succinate dehydrogenase membrane anchor subunit: sdhD (NCTC12735_01898).
- Ubiquinone + NADH + H+ => Ubiquinol + NAD+. Ubiquinone + NADH + H+ + 4 H+ <=> Ubiquinol + NAD+ + 4 H+ (R11945, EC 7.1.1.2). Catalysed by NADH-quinone oxidoreductase subunit A: nuoA (NCTC12735_01581); NADH-quinone oxidoreductase subunit B: nuoB (NCTC12735_01580); NADH-quinone oxidoreductase subunit C: nuoC (NCTC12735_01579); NADH-quinone oxidoreductase subunit D: nuoD (NCTC12735_01578); NADH-quinone oxidoreductase subunit E: nqo2 (NCTC12735_01577); NADH-quinone oxidoreductase subunit F: nqo1 (NCTC12735_01576); NADH-quinone oxidoreductase subunit G: nuoG (NCTC12735_01575); NADH-quinone oxidoreductase subunit H: nuoH (NCTC12735_01574); NADH-quinone oxidoreductase subunit I: nuoI (NCTC12735_01573); NADH-quinone oxidoreductase subunit J: nuoJ (NCTC12735_01572); NADH-quinone oxidoreductase subunit K: nuoK (NCTC12735_01571); NADH-quinone oxidoreductase subunit L: nuoL (NCTC12735_01570); NADH-quinone oxidoreductase subunit M: nuoM (NCTC12735_01569); NADH-quinone oxidoreductase subunit N: nuoN (NCTC12735_01568).

## Other genes on the map
- petA (NCTC12735_01536): ubiquinol--cytochrome c reductase, iron-sulfur subunit [K00411; EC 7.1.1.8]
- qcrB (NCTC12735_01535): ubiquinol-cytochrome c reductase cytochrome b subunit [K00412]
- petC (NCTC12735_01534): ubiquinol-cytochrome c reductase cytochrome c1 subunit [K00413]
- ctaE (NCTC12735_01735): cytochrome c oxidase subunit III [K02276; EC 7.1.1.9]
- cyoB (NCTC12735_01738): cytochrome c oxidase subunit I [K02274; EC 7.1.1.9]
- cyoA (NCTC12735_01739): cytochrome c oxidase subunit II [K02275; EC 7.1.1.9]
- ctaG_1 (NCTC12735_01736): cytochrome c oxidase, assembly transmembrane protein CoxG [K02258]
- ctaG_2 (NCTC12735_01737): cytochrome c oxidase assembly protein [K02258]
- cydA (NCTC12735_01690): cytochrome d ubiquinol oxidase subunit I [K00425; EC 7.1.1.7]
- cydB (NCTC12735_01689): cytochrome d ubiquinol oxidase subunit II [K00426; EC 7.1.1.7]
- ybgT (NCTC12735_01688): Predicted outer membrane lipoprotein [K00424; EC 7.1.1.7]
- atpA (NCTC12735_00201): ATP synthase F1 subunit alpha [K02111; EC 7.1.2.2, 7.2.2.1]
- atpD (NCTC12735_00199): H+-transporting ATP synthase beta chain [K02112; EC 7.1.2.2, 7.2.2.1]
- atpG (NCTC12735_00200): H+-transporting ATP synthase chain gamma [K02115]
- atpH (NCTC12735_00202): ATP synthase F1 subunit delta [K02113]
- atpC (NCTC12735_00198): F1 sector of membrane-bound ATP synthase, epsilon subunit [K02114]
- atpB (NCTC12735_00205): ATP synthase F0 subunit A [K02108]
- atpF (NCTC12735_00203): H+-transporting ATP synthase chain b [K02109]
- atpE (NCTC12735_00204): H+-transporting ATP synthase chain c [K02110]
- ppa (NCTC12735_01556): inorganic pyrophosphatase [K01507; EC 3.6.1.1]
- ppk (NCTC12735_00172): polyphosphate kinase [K00937; EC 2.7.4.1]

## Modules complete in this genome
- Cytochrome bd ubiquinol oxidase (M00153)
- NADH:quinone oxidoreductase, prokaryotes (M00144)
- Succinate dehydrogenase, prokaryotes (M00149)
- Cytochrome bc1 complex respiratory unit (M00151)
- Cytochrome c oxidase, prokaryotes (M00155)
- F-type ATPase, prokaryotes and chloroplasts (M00157)
